Pantothenate/CoA biosynthesis in Oceanidesulfovibrio marinus CS1

Genome GCF_013085545.1 (Thermodesulfobacteriota); 6 of 13 orthologous groups present.

- PanB, Ketopantoate hydroxymethyltransferase (COG0413; EC 2.1.2.11): E8L03_RS18405 (WP_144307387.1, 276 aa)
  (6R)-5,10-methylene-5,6,7,8-tetrahydrofolate + 3-methyl-2-oxobutanoate + H2O = 2-dehydropantoate + (6S)-5,6,7,8-tetrahydrofolate
- GadA, Aspartate 1-decarboxylase (COG0076; EC 4.1.1.11): E8L03_RS10185 (WP_216367961.1, 463 aa)
  L-aspartate + H(+) = beta-alanine + CO2
- PanC, Pantothenate synthetase (pantoate--beta-alanine ligase, AMP-forming) (COG0414; EC 6.3.2.1): E8L03_RS14145 (WP_171267689.1, 290 aa)
  (R)-pantoate + beta-alanine + ATP = (R)-pantothenate + AMP + diphosphate + H(+)
- CoaBC, Phosphopantothenoylcysteine synthetase (COG0452; EC 4.1.1.36;EC 6.3.2.5): E8L03_RS14340 (WP_171267702.1, 402 aa)
  N-[(R)-4-phosphopantothenoyl]-L-cysteine + H(+) = (R)-4'-phosphopantetheine + CO2; (R)-4'-phosphopantothenate + L-cysteine + CTP = N-[(R)-4-phosphopantothenoyl]-L-cysteine + CMP + diphosphate + H(+)
- CoaD, Phosphopantetheine adenylyltransferase (COG0669; EC 2.7.7.3): E8L03_RS00825 (WP_144304859.1, 172 aa)
  (R)-4'-phosphopantetheine + ATP + H(+) = 3'-dephospho-CoA + diphosphate
- CoaE, Dephospho-CoA kinase (COG0237; EC 2.7.1.24): E8L03_RS02070 (WP_171266426.1, 559 aa)
  3'-dephospho-CoA + ATP = ADP + CoA + H(+)
Not found in this genome: PanE (COG1893), PanD (COG0853), aPPS (COG1701), CoaA (COG1072), PanK (COG5146), PoK (COG1829), CAB4 (COG1019)
